Other types of O-glycan biosynthesis - Australozyma saopauloensis
KEGG pathway asau00514
Organism: Australozyma saopauloensis (Eukaryotes > Fungi > Ascomycetes > Pichiomycetes)
Derived from the reference map by orthology, which does not show that the pathway is active here.
Class: Metabolism > Glycan biosynthesis and metabolism

O-linked glycosylation is the attachment of monosaccharides to the hydroxyl groups of amino acids, mostly serine and threonine, and is found in eukaryotes, archaea and bacteria. O-glycans exhibit diverse types of modifications where the innermost monosaccharide is N-acetylgalactosamine (map00512), mannose in mammals (map00515), and others (this map) including N-acetylglucosamine, fucose, glucose, galactose, mannose in yeast and arabinose in plants.

Reactions:
* Dolichyl phosphate D-mannose + [Protein]-L-serine <=> Dolichyl phosphate + G13027 (R07620, EC 2.4.1.109). Catalysed by dolichyl-phosphate-mannose-protein mannosyltransferase: PMT6 (88171650), PMT1 (88171728), PMT2 (88173113), PMT4 (88173122), PMT5 (88173824).
* GDP-D-mannose + G13027 <=> GDP + G10737 (R09300, EC 2.4.1.-). Catalysed by alpha 1,2-mannosyltransferase: MNT1 (88171331).
* GDP-D-mannose + G10737 <=> GDP + G10842 (R09301, EC 2.4.1.-). Catalysed by alpha 1,2-mannosyltransferase: MNT1.
* GDP-D-mannose + G10842 <=> GDP + G10843 (R09302). Catalysed by alpha 1,3-mannosyltransferase: PUMCH_002238 (88173303).
* GDP-D-mannose + G10843 <=> GDP + G11055 (R09303, EC 2.4.1.-). Catalysed by alpha 1,3-mannosyltransferase: PUMCH_002238.

Other genes on the map:
* MNN2 (88173290): alpha 1,2-mannosyltransferase [K10970; EC 2.4.1.-]
